One subsystem of EMBL GEMs Actinomycetospora chiangmaiensis DSM 45062, a genome-scale metabolic model of Actinomycetospora chiangmaiensis DSM 45062: 20 reactions and 3 genes.
The model file names no subsystems; reactions are grouped by the subsystem or pathway that their identifiers have in BiGG, VMH, KEGG or MetaCyc, so a group may be only a fragment of its pathway.

reaction | equation | compartment | EC | gene rule | PMID
3 Hydroxyacyl ACPCoA Transacylase | (R)-3-Hydroxydodecanoyl-[acyl-carrier protein] + CoA <=> Acyl carrier protein + (R)-3-Hydroxydodecanoyl-CoA | cytosol | - | - | -
3 Hydroxyacyl ACPCoA Transacylase | (R)-3-Hydroxytetradecanoyl-[acyl-carrier protein] + CoA <=> Acyl carrier protein + (R)-3-hydroxytetradecanoyl-coa | cytosol | - | - | -
3 Hydroxyacyl ACPCoA Transacylase | (R)-3-Hydroxyoctanoyl-[acyl-carrier protein] + CoA <=> Acyl carrier protein + (R)-Hydroxyoctanoyl-CoA | cytosol | - | - | -
PHAPC80 | (R)-Hydroxyoctanoyl-CoA + Medium-chain length Polyhydroxyalkanoate growing. => CoA + C8:0-Medium-chain length Polyhydroxyalkanoate. | cytosol | - | WP_018331672.1 | -
DPHAPC80 | CoA + C8:0-Medium-chain length Polyhydroxyalkanoate. => (R)-Hydroxyoctanoyl-CoA + Medium-chain length Polyhydroxyalkanoate growing. | cytosol | - | WP_018331676.1 | -
3R  3 Hydroxyacyl CoANADP oxidoreductase | 3-Oxooctanoyl-CoA + H+ + NADPH <=> NADP+ + (R)-Hydroxyoctanoyl-CoA | cytosol | 1.1.1.36 | WP_018334152.1 | -
PHAPC100 | (R)-Hydroxydecanoyl-CoA + Medium-chain length Polyhydroxyalkanoate growing. => CoA + C10:0-Medium-chain length Polyhydroxyalkanoate. | cytosol | - | WP_018331672.1 | -
DPHAPC100 | CoA + C10:0-Medium-chain length Polyhydroxyalkanoate. => (R)-Hydroxydecanoyl-CoA + Medium-chain length Polyhydroxyalkanoate growing. | cytosol | - | WP_018331676.1 | -
PHAPC120 | (R)-3-Hydroxydodecanoyl-CoA + Medium-chain length Polyhydroxyalkanoate growing. => CoA + C12:0-Medium-chain length Polyhydroxyalkanoate. | cytosol | - | WP_018331672.1 | -
DPHAPC120 | CoA + C12:0-Medium-chain length Polyhydroxyalkanoate. => (R)-3-Hydroxydodecanoyl-CoA + Medium-chain length Polyhydroxyalkanoate growing. | cytosol | - | WP_018331676.1 | -
R  Hydroxyacyl CoANADP oxidoreductase | 3-Oxododecanoyl-CoA + H+ + NADPH <=> NADP+ + (R)-3-Hydroxydodecanoyl-CoA | cytosol | - | WP_018334152.1 | -
PHAPC121 | (R)-Hydroxydodecanoyl-5-en-CoA + Medium-chain length Polyhydroxyalkanoate growing. => CoA + C12:1-Medium-chain length Polyhydroxyalkanoate. | cytosol | - | WP_018331672.1 | -
DPHAPC121 | CoA + C12:1-Medium-chain length Polyhydroxyalkanoate. => (R)-Hydroxydodecanoyl-5-en-CoA + Medium-chain length Polyhydroxyalkanoate growing. | cytosol | - | WP_018331676.1 | -
PHAPC140 | (R)-3-hydroxytetradecanoyl-coa + Medium-chain length Polyhydroxyalkanoate growing. => CoA + C14:0-Medium-chain length Polyhydroxyalkanoate. | cytosol | - | WP_018331672.1 | -
DPHAPC140 | CoA + C14:0-Medium-chain length Polyhydroxyalkanoate. => (R)-3-hydroxytetradecanoyl-coa + Medium-chain length Polyhydroxyalkanoate growing. | cytosol | - | WP_018331676.1 | -
3R  3 Hydroxyacyl CoANADP oxidoreductase | 3-Oxotetradecanoyl-CoA + H+ + NADPH <=> NADP+ + (R)-3-hydroxytetradecanoyl-coa | cytosol | 1.1.1.36 | WP_018334152.1 | -
PHAPC141 | (R)-3-hydroxy-cis-myristol-7-eoyl-CoA + Medium-chain length Polyhydroxyalkanoate growing. => CoA + C14:1-Medium-chain length Polyhydroxyalkanoate. | cytosol | - | WP_018331672.1 | -
DPHAPC141 | CoA + C14:1-Medium-chain length Polyhydroxyalkanoate. => (R)-3-hydroxy-cis-myristol-7-eoyl-CoA + Medium-chain length Polyhydroxyalkanoate growing. | cytosol | - | WP_018331676.1 | -
PHAPC60 | (R)-Hydroxyhexanoyl-CoA + Medium-chain length Polyhydroxyalkanoate growing. => CoA + C6:0-Medium-chain length Polyhydroxyalkanoate | cytosol | - | WP_018331672.1 | -
DPHAPC60 | CoA + C6:0-Medium-chain length Polyhydroxyalkanoate => (R)-Hydroxyhexanoyl-CoA + Medium-chain length Polyhydroxyalkanoate growing. | cytosol | - | WP_018331676.1 | -

Subsystem: PHAs Metabolism